MapMan bin: Amino acid metabolism > degradation > branched-chain amino acid > acyl-CoA dehydrogenase oxidation > ETF electron transfer flavoprotein heterodimer > subunit beta
Species: Phyllostachys edulis
Database: MapMan bin assignment (PLAZA 5.0)
Identifier: 4.2.7.8.1.2
Parent bin: Amino acid metabolism > degradation > branched-chain amino acid > acyl-CoA dehydrogenase oxidation > ETF electron transfer flavoprotein heterodimer

Genes assigned to this bin (2):
- PH02Gene24216
- PH02Gene03831
